A KEGG organism pathway
Organism: Stegodyphus dumicola (Eukaryotes > Animals > other Arthropods > Chelicerates)
The steps and any description are KEGG's general ones. This genome's genes are matched to them by orthology.

## Interactions and regulation (reference wiring, genes placed by orthology)
Key: -> activation, -| inhibition, => induced expression, =| repressed expression, --- binding, -+- dissociation, ..> indirect effect, -/- lost interaction, ... state change.
LOC118192119 phosphorylates Fancm and FANCI
Fancm --- 118195393 [FAAP24]; 118190714 [APITD1]/118203501 [STRA13]
118195393 [FAAP24] --- LOC118182761
LOC118182761 -> LOC118192119
The complex of Fancm + 118180119 [UBE2T] + 118190714 [APITD1]/118203501 [STRA13] + 118195393 [FAAP24] + hry/118203078 [HES1]/118194451 [HES1] + 118196162 [FANCF] ubiquitinates FANCI and Fancd2
Fancd2 -> 118184712 [FAN1]
118184712 [FAN1] -> the complex of Mlh1 + 118202603 [PMS2]
the complex of 118184395 [BLM] + 118204674 [RMI1] + Top3beta/Top3alpha/118180432 [TOP3] --- Fancm; RPA1/RPA2/118199641 [RPA3]
118182232 [BRIP1] -> the complex of Mlh1 + 118202603 [PMS2]

## Genes
LOC118192119 (118192119): serine/threonine-protein kinase ATR-like [K06640; EC 2.7.11.1]
Fancm (118187249): Fanconi anemia group M protein-like [K10896]
118195393: Fanconi anemia core complex-associated protein 24-like isoform X1 [K10898]
118190714: centromere protein S-like [K11511]
118203501: centromere protein X-like [K15360]
LOC118182761 (118182761): telomere length regulation protein TEL2 homolog [K11137]
118203078: transcription cofactor HES-6-like isoform X1 [K06054]
hry (118194299): transcription factor HES-4-A-like [K06054]
118194451: transcription factor HES-1-A-like [K06054]
118196162: uncharacterized protein LOC118196162 [K10893]
LOC118203698 (118203698): WD repeat-containing protein 48-like isoform X1 [K15361]
118180119: ubiquitin-conjugating enzyme E2 T-like isoform X1 [K13960; EC 2.3.2.23]
FANCI (118196773): Fanconi anemia group I protein-like [K10895]
Fancd2 (118198142): Fanconi anemia group D2 protein-like [K10891]
118190521: DNA repair protein RAD51 homolog 3-like [K10870]
spn-A (118202447): DNA repair protein RAD51 homolog 1-like isoform X1 [K04482]
118182232: Fanconi anemia group J protein-like [K15362; EC 5.6.2.3]
118184712: fanconi-associated nuclease 1-like [K15363; EC 3.1.21.-, 3.1.4.1]
Mlh1 (118181438): DNA mismatch repair protein Mlh1-like isoform X1 [K08734]
118202603: mismatch repair endonuclease PMS2-like [K10858]
Rev1 (118181968): DNA repair protein REV1-like isoform X1 [K03515; EC 2.7.7.-]
118181018: uncharacterized protein LOC118181018 isoform X1 [K02350; EC 2.7.7.7]
PolH (118186779): DNA polymerase eta-like [K03509; EC 2.7.7.7]
118185881: uncharacterized protein LOC118185881 [K03511; EC 2.7.7.7]
118185947: DNA polymerase kappa-like [K03511; EC 2.7.7.7]
118204674: recQ-mediated genome instability protein 1-like [K10990]
Top3beta (118201460): DNA topoisomerase 3-beta-1-like [K03165; EC 5.6.2.1]
118180432: DNA topoisomerase 3-alpha-like [K03165; EC 5.6.2.1]
Top3alpha (118186762): DNA topoisomerase 3-alpha-like [K03165; EC 5.6.2.1]
118184395: Bloom syndrome protein homolog isoform X1 [K10901; EC 5.6.2.4]
RPA1 (118193718): replication protein A 70 kDa DNA-binding subunit-like [K07466]
RPA2 (118200161): replication protein A 32 kDa subunit-like [K10739]
118199641: replication protein A 14 kDa subunit-like [K10740]
mus81 (118190025): crossover junction endonuclease MUS81-like isoform X1 [K08991; EC 3.1.22.-]
mms4 (118182480): crossover junction endonuclease EME1-like [K10882; EC 3.1.22.-]
mei-9 (118190928): DNA repair endonuclease XPF-like [K10848; EC 3.1.-.-]
Ercc1 (118185003): DNA excision repair protein ERCC-1-like [K10849]
slx1 (118198356): structure-specific endonuclease subunit slx1-like [K15078; EC 3.6.1.-]

This pathway is Fanconi anemia pathway - Stegodyphus dumicola.
KEGG pathway sdm03460
Class: Genetic Information Processing > Replication and repair
